Glycolysis in Hydatigera taeniaeformis

Class: Carbohydrate degradation. Proteins placed by automatic annotation (unreviewed entries).

Sub-pathway: D-glyceraldehyde 3-phosphate and glycerone phosphate from D-glucose
Step 1 of 4: hexokinase (EC 2.7.1.1); glucokinase (EC 2.7.1.2). Genes: TTAC_LOCUS1489 (A0A0R3WL66), TTAC_LOCUS8484 (A0A0R3X4Y5), TTAC_LOCUS9574 (A0A0R3X7R4)
  D-glucose + ATP = D-glucose 6-phosphate + ADP + H(+) [RHEA:17825]
  a D-hexose + ATP = a D-hexose 6-phosphate + ADP + H(+) [RHEA:22740]
  D-fructose + ATP = D-fructose 6-phosphate + ADP + H(+) [RHEA:16125]
Step 2 of 4: glucose-6-phosphate isomerase (EC 5.3.1.9). Genes: pgi (TTAC_LOCUS6945, A0A0R3X197)
  alpha-D-glucose 6-phosphate = beta-D-fructose 6-phosphate [RHEA:11816]
Step 3 of 4: 6-phosphofructokinase (EC 2.7.1.11). Genes: TTAC_LOCUS893 (A0A0R3WJN5)
  beta-D-fructose 6-phosphate + ATP = beta-D-fructose 1,6-bisphosphate + ADP + H(+) [RHEA:16109]
Step 4 of 4: fructose-bisphosphate aldolase (EC 4.1.2.13). Genes: TTAC_LOCUS6822 (A0A0R3X0Z5), TTAC_LOCUS5782 (A0A3P7EWD8)
  beta-D-fructose 1,6-bisphosphate = D-glyceraldehyde 3-phosphate + dihydroxyacetone phosphate [RHEA:14729]

Sub-pathway: D-glyceraldehyde 3-phosphate from glycerone phosphate
Step 1 of 1: triose-phosphate isomerase (EC 5.3.1.1). Genes: TTAC_LOCUS7628 (A0A0R3X2V3)
  D-glyceraldehyde 3-phosphate = dihydroxyacetone phosphate [RHEA:18585]

Sub-pathway: pyruvate from D-glyceraldehyde 3-phosphate
Step 1 of 5: glyceraldehyde-3-phosphate dehydrogenase (phosphorylating) (EC 1.2.1.12); glyceraldehyde-3-phosphate dehydrogenase (NAD(P)(+)) (phosphorylating) (EC 1.2.1.59). Genes: TTAC_LOCUS7474 (A0A0R3X2H5), TTAC_LOCUS8895 (A0A0R3X5Z3)
  D-glyceraldehyde 3-phosphate + phosphate + NAD(+) = (2R)-3-phospho-glyceroyl phosphate + NADH + H(+) [RHEA:10300]
Step 2 of 5: phosphoglycerate kinase (EC 2.7.2.3). Genes: TTAC_LOCUS7024 (A0A0R3X1G2)
  (2R)-3-phosphoglycerate + ATP = (2R)-3-phospho-glyceroyl phosphate + ADP [RHEA:14801]
Step 5 of 5: pyruvate kinase (EC 2.7.1.40). Genes: TTAC_LOCUS4760 (A0A0R3WVI4), TTAC_LOCUS6076 (A0A0R3WZ89), TTAC_LOCUS6757 (A0A158RE76), TTAC_LOCUS5772 (A0A3P7F1P5)
  pyruvate + ATP = phosphoenolpyruvate + ADP + H(+) [RHEA:18157]

Not placed at a step:
Other members. Genes: D5MRX1, TTAC_LOCUS4776 (A0A0R3WVK1), TTAC_LOCUS5291 (A0A0R3WX16), TTAC_LOCUS7970 (A0A0R3X3P8), TTAC_LOCUS8979 (A0A0R3X671), TTAC_LOCUS9394 (A0A0R3X787), TTAC_LOCUS11363 (A0A0R3XCV2)
